Organism: Quercus lobata
Source: MapMan bin assignment (PLAZA 5.0)

Genes assigned to this bin (6):
- DXPS3 (1-deoxy-D-xylulose 5-phosphate synthase 3)
- LOC115977378 (probable 1-deoxy-D-xylulose-5-phosphate synthase 2, chloroplastic)
- LOC115977379 (probable 1-deoxy-D-xylulose-5-phosphate synthase 2, chloroplastic)
- QL06p006770
- QL06p036076
- QL06p036262

MapMan bin: Secondary metabolism > terpenoids > methylerythritol phosphate (MEP) pathway > 1-deoxy-D-xylulose 5-phosphate synthase (DXS)
Identifier: 9.1.2.2
Parent bin: Secondary metabolism > terpenoids > methylerythritol phosphate (MEP) pathway
